Xylene degradation in Ralstonia solanacearum PSI07
Subsystem of Path2Models BMID000000141629, a genome-scale metabolic model of Ralstonia solanacearum PSI07. It holds 16 reactions and 10 genes.
The model assigns no subsystems; reactions are grouped by the KEGG pathway of their KEGG reaction, so a group may be only a fragment of its pathway. Arrows are two-way because the pipeline did not curate directions.

reaction | equation | compartment | EC | gene rule | PMID
2-Hydroxy-5-methyl-cis,cis-muconate 2-Oxo-5-methyl-cis-muconate isomerase | 2-Hydroxy-5-methyl-cis,cis-muconate <=> 5-methyl-2-oxo-3-hexene-1,6-dioate | intracellular | 5.3.2.- | RPSI07_2536 or RPSI07_mp1753 | -
R05297 | 2-Hydroxy-cis-hex-2,4-dienoate + H2O <=> 4-hydroxy-2-oxohexanoate | intracellular | 4.2.1.132, 4.2.1.80 | - | -
R05298 | pyruvate + propanal <=> 4-hydroxy-2-oxohexanoate | intracellular | 4.1.3.-, 4.1.3.39 | - | -
R05290 | H(+) + NADH(2-) + p-toluate + dioxygen <=> cis-1,2-dihydroxy-4-methylcyclohexa-3,5-diene-1-carboxylate + NAD(+) | intracellular | 1.14.12.-, 1.14.12.10 | RPSI07_1885 or RPSI07_1886 or RPSI07_1887 | -
R05291 | H(+) + p-toluate + dioxygen + NADPH <=> cis-1,2-dihydroxy-4-methylcyclohexa-3,5-diene-1-carboxylate + NADP(+) | intracellular | 1.14.12.- | RPSI07_1885 or RPSI07_1886 or RPSI07_1887 | -
cis-1,2-Dihydroxy-4-methylcyclohexa-3,5-diene-1-carboxylate:NAD+ oxidoreductase (decarboxylating) | H(+) + NADH(2-) + CO(2) + 4-methylcatechol <=> H(+) + cis-1,2-dihydroxy-4-methylcyclohexa-3,5-diene-1-carboxylate + NAD(+) | intracellular | 1.3.1.67 | RPSI07_1884 | -
cis-1,2-Dihydroxy-4-methylcyclohexa-3,5-diene-1-carboxylate:NADP+ oxidoreductase (decarboxylating) | CO(2) + NADPH + 4-methylcatechol <=> cis-1,2-dihydroxy-4-methylcyclohexa-3,5-diene-1-carboxylate + NADP(+) | intracellular | 1.3.1.67 | RPSI07_1884 | -
R05664 | H2O + m-tolualdehyde + NADP(+) <=> H(+) + H(+) + m-toluate + NADPH | intracellular | 1.2.1.28, 1.2.1.7 | RPSI07_mp0182 | -
R05665 | H(+) + NADH(2-) + dioxygen + m-toluate <=> NAD(+) + 1,2-Dihydroxy-3-methylcyclohexa-3,5-dienecarboxylate | intracellular | 1.14.12.-, 1.14.12.10 | RPSI07_1885 or RPSI07_1886 or RPSI07_1887 | -
1,6-dihydroxy-5-methylcyclohexa-2,4-dienecarboxylate:NAD+ oxidoreductase (decarboxylating) | H(+) + NAD(+) + 1,2-Dihydroxy-3-methylcyclohexa-3,5-dienecarboxylate <=> H(+) + NADH(2-) + 3-methylcatechol + CO(2) | intracellular | 1.3.1.- | RPSI07_1884 | -
1,2-Dihydroxy-6-methylcyclohexa-3,5-dienecarboxylate:NAD+ oxidoreductase (decarboxylating) | 1,6-dihydroxy-2-methylcyclohexa-2,4-diene-1-carboxylate + NAD(+) <=> NADH(2-) + 3-methylcatechol + CO(2) | intracellular | 1.3.1.68 | RPSI07_1884 | -
R05428 | H(+) + NADH(2-) + dioxygen + o-toluate <=> 1,6-dihydroxy-2-methylcyclohexa-2,4-diene-1-carboxylate + NAD(+) | intracellular | 1.14.12.- | RPSI07_1885 or RPSI07_1886 or RPSI07_1887 | -
R05247 | H(+) + NADH(2-) + dioxygen + p-cumate <=> cis-5,6-dihydroxy-4-isopropylcyclohexa-1,3-dienecarboxylate + NAD(+) | intracellular | 1.13.11.-, 1.14.12.- | RPSI07_2127 or RPSI07_2133 or RPSI07_2303 | -
acetaldehyde:NAD+ oxidoreductase (CoA-acetylating) | H(+) + NADH(2-) + acetyl-CoA(4-) <=> CoA + acetaldehyde + NAD(+) | intracellular | 1.2.1.10 | - | -
R05663 | H2O + NADP(+) + o-tolualdehyde <=> H(+) + H(+) + NADPH + o-toluate | intracellular | 1.2.1.28, 1.2.1.7 | RPSI07_mp0182 | -
p-Methylbenzaldehyde:NADP+ oxidoreductase | H2O + p-tolualdehyde + NADP(+) <=> H(+) + H(+) + p-toluate + NADPH | intracellular | 1.2.1.28, 1.2.1.7 | RPSI07_mp0182 | -

Genes: RPSI07_1885, RPSI07_1886, RPSI07_1887, RPSI07_1884, RPSI07_mp0182, RPSI07_2127, RPSI07_2133, RPSI07_2303, RPSI07_2536, RPSI07_mp1753